A KEGG organism pathway
Organism: Carassius gibelio (silver crucian carp) (Eukaryotes > Animals > Fishes > Cypriniformes)
The steps and any description are KEGG's general ones. This genome's genes are matched to them by orthology.

[Reaction sequence 1]
1. Dolichyl phosphate D-mannose + [Protein]-L-serine => (Man)1 (Ser/Thr)1. Dolichyl phosphate D-mannose + [Protein]-L-serine <=> Dolichyl phosphate + G13027 (R07620, EC 2.4.1.109). Catalysed by dolichyl-phosphate-mannose-protein mannosyltransferase: pomt1 (127958105), pomt2 (127975896), 127998805.
2. (Man)1 (Ser/Thr)1 => (GlcNAc)1 (Man)1 (Ser/Thr)1. UDP-N-acetyl-D-glucosamine + G13027 <=> UDP + G13087 (R11407, EC 2.4.1.312). Catalysed by protein O-mannose beta-1,4-N-acetylglucosaminyltransferase: 127975034, 128030866.
3. (GlcNAc)1 (Man)1 (Ser/Thr)1 => O-mannose core M3. G13087 + UDP-N-acetyl-D-galactosamine <=> O-mannose core M3 + UDP (R12292, EC 2.4.1.313). Catalysed by beta-1,3-N-acetylgalactosaminyltransferase 2: b3galnt2 (127970406).
4. O-mannose core M3 => Phospho-core M3. O-mannose core M3 + ATP <=> Phospho-core M3 + ADP (R12293, EC 2.7.1.183). Catalysed by glycoprotein-mannosyl O6-kinase: pomk (127969639).
5. New starting compound: CTP + D-Ribitol 5-phosphate => CDP-ribitol. CTP + D-Ribitol 5-phosphate <=> Diphosphate + CDP-ribitol (R02921, EC 2.7.7.40). Catalysed by D-ribitol-5-phosphate cytidylyltransferase: crppa (127972749).
6. CDP-ribitol + Phospho-core M3 => (GalNAc)1 (GlcNAc)1 (Man)1 (Rib-ol)1 (P)2 (Ser/Thr)1. Phospho-core M3 + CDP-ribitol <=> G13093 + CMP (R12294, EC 2.7.8.-). Catalysed by fukutin: fktn (127958780).
7. (GalNAc)1 (GlcNAc)1 (Man)1 (Rib-ol)1 (P)2 (Ser/Thr)1 => (GalNAc)1 (GlcNAc)1 (Man)1 (Rib-ol)2 (P)3 (Ser/Thr)1. G13093 + CDP-ribitol <=> G13094 + CMP (R12295, EC 2.7.8.-). Catalysed by fukutin-related protein: fkrp (127972445).
8. (GalNAc)1 (GlcNAc)1 (Man)1 (Rib-ol)2 (P)3 (Ser/Thr)1 => (GalNAc)1 (GlcNAc)1 (Man)1 (Rib-ol)2 (Xyl)1 (P)3 (Ser/Thr)1. UDP-D-xylose + G13094 <=> UDP + G13095 (R12244, EC 2.4.2.61). Catalysed by alpha-dystroglycan beta1,4-xylosyltransferase: rxylt1 (127934261), 127976937.
9. (GalNAc)1 (GlcNAc)1 (Man)1 (Rib-ol)2 (Xyl)1 (P)3 (Ser/Thr)1 => (GalNAc)1 (GlcA)1 (GlcNAc)1 (Man)1 (Rib-ol)2 (Xyl)1 (P)3 (Ser/Thr)1. G13095 + UDP-D-glucuronate <=> G13096 + UDP (R12296, EC 2.4.1.-). Catalysed by beta-1,4-glucuronyltransferase 1: 127961407, b4gat1 (128017422).
10. (GalNAc)1 (GlcA)1 (GlcNAc)1 (Man)1 (Rib-ol)2 (Xyl)1 (P)3 (Ser/Thr)1 => (GalNAc)1 (GlcA)1 (GlcNAc)1 (Man)1 (Rib-ol)2 (Xyl)2 (P)3 (Ser/Thr)1. G13096 + UDP-D-xylose <=> G13097 + UDP (R12297, EC 2.4.2.-). Catalysed by glycosyltransferase-like protein LARGE: 127972208, 127956425, 127934586, 127977483.
11. (GalNAc)1 (GlcA)1 (GlcNAc)1 (Man)1 (Rib-ol)2 (Xyl)2 (P)3 (Ser/Thr)1 => (GalNAc)1 (GlcA)2 (GlcNAc)1 (Man)1 (Rib-ol)2 (Xyl)2 (P)3 (Ser/Thr)1. G13097 + UDP-D-glucuronate <=> G13098 + UDP (R12298, EC 2.4.1.-). Catalysed by glycosyltransferase-like protein LARGE: 127972208, 127956425, 127934586, 127977483.

[Further reactions]
  (Man)1 (Ser/Thr)1 => (GlcNAc)1 (Man)1 (Ser/Thr)1. UDP-N-acetyl-D-glucosamine + G13027 <=> UDP + G13026 (R07619, EC 2.4.1.-). Catalysed by beta-1,2-N-acetylglucosaminyltransferase: 127960207.
  (GlcNAc)1 (Man)1 (Ser/Thr)1 => (GlcNAc)2 (Man)1 (Ser/Thr)1. UDP-N-acetyl-D-glucosamine + G13026 <=> UDP + G13028 (R07621, EC 2.4.1.-). Catalysed by mannosyl alpha-1,6-glycoprotein beta-1,6-N-acetyl-glucosaminyltransferase, isozyme B: 127953127, 127944846.

[Other genes on the map]
  b4galt1l (127971459): beta-1,4-galactosyltransferase 1 isoform X1 [K07966; EC 2.4.1.22, 2.4.1.90, 2.4.1.38, 2.4.1.-]
  127976547: beta-1,4-galactosyltransferase 1-like [K07966; EC 2.4.1.22, 2.4.1.90, 2.4.1.38, 2.4.1.-]
  127949703: beta-1,4-galactosyltransferase 1-like [K07966; EC 2.4.1.22, 2.4.1.90, 2.4.1.38, 2.4.1.-]
  128027614: beta-1,4-galactosyltransferase 1-like [K07966; EC 2.4.1.22, 2.4.1.90, 2.4.1.38, 2.4.1.-]
  128027620: beta-1,4-galactosyltransferase 1-like [K07966; EC 2.4.1.22, 2.4.1.90, 2.4.1.38, 2.4.1.-]
  127951700: beta-1,4-galactosyltransferase 2-like [K07967; EC 2.4.1.22, 2.4.1.90, 2.4.1.38, 2.4.1.-]
  128030792: beta-1,4-galactosyltransferase 2-like [K07967; EC 2.4.1.22, 2.4.1.90, 2.4.1.38, 2.4.1.-]
  127944238: beta-1,4-galactosyltransferase 3-like [K07968; EC 2.4.1.90, 2.4.1.38, 2.4.1.-]
  127975011: beta-1,4-galactosyltransferase 3-like [K07968; EC 2.4.1.90, 2.4.1.38, 2.4.1.-]
  b4galt3 (128011322): beta-1,4-galactosyltransferase 3 isoform X1 [K07968; EC 2.4.1.90, 2.4.1.38, 2.4.1.-]
  si:dkey-199f5.8 (128030701): beta-1,4-galactosyltransferase 3 [K07968; EC 2.4.1.90, 2.4.1.38, 2.4.1.-]
  st3gal3b (127951046): ST3 beta-galactoside alpha-2,3-sialyltransferase 3b isoform X1 [K00781; EC 2.4.3.6]
  127960173: CMP-N-acetylneuraminate-beta-1,4-galactoside alpha-2,3-sialyltransferase-like isoform X1 [K00781; EC 2.4.3.6]
  128015249: CMP-N-acetylneuraminate-beta-1,4-galactoside alpha-2,3-sialyltransferase-like isoform X1 [K00781; EC 2.4.3.6]
  128026497: CMP-N-acetylneuraminate-beta-1,4-galactoside alpha-2,3-sialyltransferase-like isoform X1 [K00781; EC 2.4.3.6]
  127934018: galactosylgalactosylxylosylprotein 3-beta-glucuronosyltransferase 1 isoform X1 [K00735; EC 2.4.1.135]
  b3gat1b (127966430): galactosylgalactosylxylosylprotein 3-beta-glucuronosyltransferase 1 [K00735; EC 2.4.1.135]
  b3gat1a (127976925): galactosylgalactosylxylosylprotein 3-beta-glucuronosyltransferase 1 isoform X1 [K00735; EC 2.4.1.135]
  128020955: galactosylgalactosylxylosylprotein 3-beta-glucuronosyltransferase 1-like [K00735; EC 2.4.1.135]
  127970028: galactosylgalactosylxylosylprotein 3-beta-glucuronosyltransferase 2-like [K10157; EC 2.4.1.135]
  128026169: galactosylgalactosylxylosylprotein 3-beta-glucuronosyltransferase 2-like [K10157; EC 2.4.1.135]
  chst10 (127948692): carbohydrate sulfotransferase 10 isoform X1 [K09674; EC 2.8.2.-]
  127933587: 4-galactosyl-N-acetylglucosaminide 3-alpha-L-fucosyltransferase 9-like [K03663; EC 2.4.1.152]
  fut9a (127975993): 4-galactosyl-N-acetylglucosaminide 3-alpha-L-fucosyltransferase 9 [K03663; EC 2.4.1.152]

[Compounds on the reference map, across all species]
CTP; CDP-ribitol; D-Ribitol 5-phosphate; [Protein]-L-serine; Dolichyl phosphate D-mannose; (GlcNAc)1 (Man)1 (Ser/Thr)1; (Man)1 (Ser/Thr)1; (GlcNAc)2 (Man)1 (Ser/Thr)1; (Gal)1 (GlcA)1 (GlcNAc)1 (Man)1 (Ser/Thr)1; (Gal)2 (GlcA)1 (GlcNAc)2 (Man)1 (Ser/Thr)1; O-Mannose core M1; (Gal)1 (GlcNAc)1 (Man)1 (Neu5Ac)1 (Ser/Thr)1; O-Mannose core M2; (GlcNAc)1 (Man)1 (Ser/Thr)1; (Gal)1 (GlcA)1 (GlcNAc)1 (Man)1 (S)1 (Ser/Thr)1; (Gal)2 (GlcA)1 (GlcNAc)2 (Man)1 (S)1 (Ser/Thr)1; (Gal)2 (GlcNAc)2 (Man)1 (Neu5Ac)2 (Ser/Thr)1; O-mannose core M3; Phospho-core M3; (GalNAc)1 (GlcNAc)1 (Man)1 (Rib-ol)1 (P)2 (Ser/Thr)1; (GalNAc)1 (GlcNAc)1 (Man)1 (Rib-ol)2 (P)3 (Ser/Thr)1; (GalNAc)1 (GlcNAc)1 (Man)1 (Rib-ol)2 (Xyl)1 (P)3 (Ser/Thr)1; (GalNAc)1 (GlcA)1 (GlcNAc)1 (Man)1 (Rib-ol)2 (Xyl)1 (P)3 (Ser/Thr)1; (GalNAc)1 (GlcA)1 (GlcNAc)1 (Man)1 (Rib-ol)2 (Xyl)2 (P)3 (Ser/Thr)1; (GalNAc)1 (GlcA)2 (GlcNAc)1 (Man)1 (Rib-ol)2 (Xyl)2 (P)3 (Ser/Thr)1; (GalNAc)1 (GlcA)2 (GlcNAc)1 (Man)1 (Rib-ol)2 (Xyl)2 (*)1 (P)3 (Ser/Thr)1; (Gal)1 (GlcNAc)1 (LFuc)1 (Man)1 (Ser/Thr)1

Name of this pathway: Mannose type O-glycan biosynthesis - Carassius gibelio (silver crucian carp)
KEGG pathway cgib00515
Class: Metabolism > Glycan biosynthesis and metabolism

Biosynthesis of mammalian O-mannosyl glycans is initiated by the transfer of mannose from mannose-P-Dol to serine or threonine residue, followed by extensions with N-acetylglucosamine (GlcNAc) and galactose (Gal) to generate core M1, M2 and M3 glycans. Core M1 and M2 glycans can then be further attached by fucose residues, sialic acid terminals and sulfatded glucuroinc acid terminals. Core M3 glycan is involved in the synthesis of alpha-dystroglycan, a heavily glycosylated protein found in muscle and brain tissues. Core M3 glycan contains a tandem repeat of ribitol 5-phosphate (Rbo5P) and -alpha3-GlcA-beta3-Xyl- repeating structures. Defects of genes encoding core glycans and modified core M3 glycans are associated with various congenital diseases, such as muscular dystrophies caused by reduced O-mannosylation of alpha-dystroglycan in skeletal muscles.

[Modules complete in this genome]
  O-glycan biosynthesis, mannose type (core M3) (M00872)

[Related pathways]
  N-Glycan biosynthesis
